Regulon: 30138.t000073 targets
Species: Ricinus communis
Database: PlantRegMap
Method: promoter scan with the factor's binding motif, no further support

Genes with the motif in their promoter (466):
30024.t000014, 35096.t000002, 30068.t000016, 30190.t000441, 30115.t000009, 29680.t000080, 44777.t000002, 28382.t000003, 30114.t000018, 27934.t000004, 29827.t000081, 30190.t000239, 28281.t000009, 34792.t000001, 27550.t000001, 30086.t000006, 27835.t000001, 29612.t000005, 58219.t000001, 29709.t000042, 29596.t000034, 30155.t000049, 30128.t000007, 29876.t000016, 30190.t000008,
31135.t000001, 58363.t000002, 34387.t000001, 29700.t000014, 29878.t000011, 29762.t000024, 31782.t000002, 35096.t000001, 30221.t000026, 29640.t000010, 29841.t000140, 34880.t000001, 29317.t000002, 34462.t000001, 28374.t000001, 29736.t000049, 31374.t000001, 29785.t000041, 30146.t000167, 28202.t000006, 29693.t000054, 30143.t000035, 58580.t000001, 29780.t000070, 29693.t000029,
29827.t000001, 30131.t000403, 30137.t000002, 28179.t000007, 29706.t000039, 29337.t000011, 30147.t000799, 29794.t000014, 27568.t000007, 29235.t000011, 30076.t000112, 40185.t000001, 30147.t000432, 27446.t000004, 28748.t000005, 31334.t000002, 30162.t000033, 29625.t000006, 30004.t000015, 30147.t000721, 29966.t000009, 34574.t000001, 28774.t000002, 29884.t000006, 28827.t000008,
52798.t000001, 29986.t000080, 29993.t000031, 28644.t000032, 30909.t000001, 29869.t000003, 29927.t000039, 29908.t000085, 30128.t000491, 47724.t000002, 40249.t000001, 29758.t000021, 29640.t000016, 29736.t000064, 30327.t000001, 30147.t000399, 32146.t000002, 36891.t000001, 34132.t000002, 50659.t000001, 27942.t000003, 30076.t000270, 33699.t000002, 30128.t000301, 30152.t000028,
30170.t000723, 30170.t000740, 29404.t000003, 28324.t000021, 28944.t000003, 29986.t000084, 28035.t000003, 29619.t000005, 29912.t000300, 45299.t000002, 29671.t000002, 30170.t000782, 30008.t000028, 53704.t000002, 30059.t000015, 30076.t000113, 31926.t000001, 30073.t000087, 29799.t000001, 27428.t000004, 28206.t000006, 28670.t000005, 29822.t000084, 58886.t000001, 34818.t000001,
29900.t000043, 30072.t000033, 29794.t000068, 30170.t000602, 29799.t000025, 29686.t000014, 28231.t000001, 30005.t000012, 30024.t000018, 55994.t000002, 29806.t000027, 29989.t000004, 31101.t000002, 29689.t000004, 33674.t000001, 29955.t000006, 29910.t000035, 51620.t000001, 29933.t000048, 52054.t000001, 30174.t000322, 30076.t000096, 30180.t000005, 33005.t000003, 31773.t000002,
29912.t000053, 27839.t000004, 29932.t000010, 29933.t000069, 30075.t000036, 29060.t000003, 28470.t000014, 29883.t000073, 29726.t000090, 29661.t000006, 42986.t000001, 29848.t000180, 33863.t000001, 31192.t000001, 27644.t000002, 29838.t000031, 29596.t000031, 34387.t000003, 29844.t000160, 30061.t000010, 30055.t000050, 42364.t000001, 32616.t000001, 29917.t000023, 29662.t000010,
30712.t000001, 30174.t000306, 30170.t000428, 29742.t000015, 29666.t000062, 30170.t000712, 30106.t000023, 29404.t000001, 29851.t000075, 29693.t000056, 29060.t000001, 30147.t000154, 30712.t000002, 30076.t000153, 27777.t000001, 29678.t000009, 30138.t000156, 29647.t000084, 29943.t000005, 30610.t000001, 27431.t000010, 36427.t000001, 29908.t000206, 31461.t000001, 29060.t000002,
31101.t000001, 34900.t000002, 29667.t000011, 28580.t000003, 29737.t000055, 37690.t000002, 29933.t000026, 29080.t000003, 29751.t000078, 28962.t000003, 29900.t000042, 28201.t000001, 30131.t000273, 28842.t000019, 29751.t000124, 31230.t000001, 32769.t000001, 29765.t000033, 29428.t000001, 58363.t000001, 29848.t000050, 29496.t000002, 28324.t000001, 30190.t000335, 30072.t000024,
29791.t000004, 29842.t000087, 30170.t000171, 34030.t000001, 29904.t000094, 29838.t000096, 33080.t000002, 30190.t000082, 30170.t000702, 29070.t000009, 34522.t000003, 30853.t000001, 29683.t000003, 29904.t000116, 30138.t000016, 29703.t000036, 27426.t000004, 31063.t000001, 27391.t000008, 30394.t000002, 30284.t000001, 54425.t000001, 30288.t000001, 30101.t000012, 32492.t000002,
28532.t000002, 29683.t000004, 30057.t000002, 28343.t000001, 32291.t000001, 50975.t000001, 29986.t000034, 29726.t000042, 29630.t000039, 34756.t000001, 29915.t000030, 29992.t000006, 30128.t000447, 29726.t000041, 29794.t000081, 30190.t000180, 28726.t000004, 40724.t000001, 29687.t000006, 31867.t000001, 27502.t000002, 29983.t000068, 29628.t000009, 30129.t000022, 29991.t000026,
30190.t000581, 31587.t000002, 27960.t000002, 30169.t000080, 40035.t000001, 28747.t000001, 42682.t000001, 30147.t000604, 28623.t000012, 30190.t000445, 33259.t000001, 30288.t000002, 29912.t000176, 29092.t000025, 30976.t000002, 29633.t000002, 30147.t000361, 32237.t000002, 45299.t000001, 34608.t000001, 28726.t000003, 30018.t000012, 33651.t000001, 29641.t000018, 29908.t000055,
30146.t000184, 47882.t000002, 35328.t000001, 35149.t000001, 50997.t000001, 32742.t000002, 31136.t000003, 30225.t000033, 30715.t000001, 30773.t000002, 29790.t000040, 29827.t000100, 28496.t000001, 30200.t000003, 29822.t000177, 47630.t000001, 30226.t000010, 29933.t000025, 53604.t000002, 35868.t000001, 29729.t000126, 30147.t000554, 29738.t000023, 29912.t000259, 28496.t000002,
29404.t000002, 30190.t000573, 30607.t000001, 28226.t000009, 58219.t000002, 50823.t000001, 30162.t000050, 29669.t000011, 31083.t000002, 30137.t000013, 30169.t000079, 43215.t000001, 30024.t000020, 27894.t000016, 34714.t000003, 30190.t000518, 31560.t000001, 28003.t000001, 29126.t000002, 29648.t000044, 30059.t000012, 30205.t000020, 29693.t000028, 29840.t000025, 58580.t000002,
44918.t000001, 51265.t000001, 28098.t000004, 56791.t000002, 30099.t000024, 45434.t000002, 29929.t000002, 55625.t000001, 29703.t000066, 30147.t000560, 29729.t000127, 45572.t000002, 30310.t000002, 29739.t000104, 29968.t000030, 29818.t000020, 29915.t000002, 50802.t000001, 33264.t000002, 30128.t000222, 36406.t000002, 30039.t000007, 30189.t000045, 52703.t000001, 30148.t000072,
29881.t000005, 29912.t000239, 29794.t000166, 33315.t000001, 59297.t000001, 30140.t000007, 34198.t000002, 34132.t000001, 30986.t000001, 30143.t000009, 29333.t000063, 31587.t000001, 29904.t000160, 30138.t000171, 30170.t000026, 34882.t000001, 29634.t000077, 28670.t000002, 30190.t000065, 32291.t000002, 34792.t000002, 32319.t000001, 31202.t000002, 32649.t000002, 34462.t000002,
30174.t000057, 30128.t000106, 29648.t000032, 30170.t000237, 28201.t000002, 29757.t000032, 29634.t000017, 30192.t000019, 29973.t000007, 30170.t000005, 42929.t000001, 29854.t000008, 29912.t000240, 29765.t000032, 29851.t000074, 31561.t000002, 30068.t000141, 27380.t000003, 30138.t000032, 27391.t000007, 28962.t000002, 27442.t000002, 30167.t000002, 30147.t000244, 32492.t000001,
29794.t000183, 29641.t000017, 30032.t000002, 29784.t000008, 28193.t000012, 29848.t000058, 28883.t000009, 29912.t000222, 30174.t000334, 29826.t000033, 30000.t000006, 29883.t000070, 30521.t000001, 30190.t000484, 58886.t000003, 35462.t000001, 27644.t000001, 30846.t000001, 29931.t000002, 53986.t000001, 30147.t000421, 29801.t000134, 29634.t000016, 31679.t000001, 28684.t000002,
30146.t000174, 48724.t000001, 28152.t000022, 29908.t000319, 29703.t000063, 33987.t000001, 31136.t000002, 29738.t000050, 30226.t000034, 29612.t000013, 33079.t000001, 29780.t000084, 30073.t000086, 30027.t000010, 30138.t000160, 35462.t000002
